Organism: Pseudomonas lini. Proteins placed by automatic annotation (unreviewed entries).

Sub-pathway: CO(2) and NH(3) from urea (urease route)
Step 1 of 1: urease (EC 3.5.1.5). Genes: ureC (SAMN04490191_0413, A0A0J6HBH3), ureB (SAMN04490191_0412, A0A0J6HBK9), ureA (SAMN04490191_0409, A0A0J6K784)
  urea + 2 H2O + H(+) = hydrogencarbonate + 2 NH4(+) [RHEA:20557]

Pathway: urea degradation (nitrogen metabolism) in Pseudomonas lini.
